UMP biosynthesis via de novo pathway in Tuber borchii

Class: Pyrimidine metabolism. Proteins placed by automatic annotation (unreviewed entries).

Sub-pathway: (S)-dihydroorotate from bicarbonate
Step 2 of 3: aspartate carbamoyltransferase (EC 2.1.3.2); carbamoyl-phosphate synthase (glutamine-hydrolyzing) (EC 6.3.5.5); carbamoyl-phosphate synthase (ammonia) (EC 6.3.4.16); glutaminase (EC 3.5.1.2). Genes: B9Z19DRAFT_1106470 (A0A2T7A0V2)
  carbamoyl phosphate + L-aspartate = N-carbamoyl-L-aspartate + phosphate + H(+) [RHEA:20013]
  hydrogencarbonate + L-glutamine + 2 ATP + H2O = carbamoyl phosphate + L-glutamate + 2 ADP + phosphate + 2 H(+) [RHEA:18633]
  hydrogencarbonate + NH4(+) + 2 ATP = carbamoyl phosphate + 2 ADP + phosphate + 2 H(+) [RHEA:18029]
  L-glutamine + H2O = L-glutamate + NH4(+) [RHEA:15889]

Sub-pathway: UMP from orotate
Step 1 of 2: orotate phosphoribosyltransferase (EC 2.4.2.10). Genes: B9Z19DRAFT_1130441 (A0A2T6ZKJ8)
  orotidine 5'-phosphate + diphosphate = orotate + 5-phospho-alpha-D-ribose 1-diphosphate [RHEA:10380]
Step 2 of 2: orotidine-5'-phosphate decarboxylase (EC 4.1.1.23). Genes: B9Z19DRAFT_1076471 (A0A2T7A1T1)
  orotidine 5'-phosphate + H(+) = UMP + CO2 [RHEA:11596]

Not placed at a step:
Other members. Genes: B9Z19DRAFT_1091978 (A0A2T6ZH04), B9Z19DRAFT_186991 (A0A2T7A652)
